# Phytohormone action > auxin > perception and signal transduction > transcriptional repressor (IAA/AUX)

Organism: Manihot esculenta
Source: MapMan bin assignment (MapMan store resource 540)

Genes assigned to this bin (37):
- LOC110599929 (auxin-responsive protein IAA9)
- LOC110600087 (auxin-responsive protein IAA32)
- LOC110600628 (auxin-responsive protein IAA33)
- LOC110600708 (auxin-responsive protein IAA4)
- LOC110600709 (auxin-responsive protein IAA14)
- LOC110601296 (auxin-responsive protein IAA13)
- LOC110603407 (auxin-responsive protein IAA2)
- LOC110604290 (auxin-responsive protein IAA27)
- LOC110606761 (auxin-responsive protein IAA9)
- LOC110610662 (auxin-responsive protein IAA4)
- LOC110610670 (auxin-responsive protein IAA14)
- LOC110610819 (auxin-responsive protein IAA27)
- LOC110611161 (auxin-responsive protein IAA13)
- LOC110611351 (auxin-induced protein 22D)
- LOC110612519 (auxin-responsive protein IAA27)
- LOC110612673 (auxin-induced protein AUX22)
- LOC110613097 (auxin-responsive protein IAA16)
- LOC110613774 (auxin-responsive protein IAA18)
- LOC110614905 (auxin-induced protein 22D)
- LOC110614921 (auxin-induced protein AUX28)
- LOC110615555 (auxin-responsive protein IAA9)
- LOC110616075 (auxin-responsive protein IAA30)
- LOC110618065 (auxin-responsive protein IAA31)
- LOC110619966 (auxin-responsive protein IAA16)
- LOC110620822 (auxin-responsive protein IAA30)
- LOC110621914 (auxin-induced protein AUX28)
- LOC110621960 (auxin-responsive protein IAA16)
- LOC110625538 (auxin-responsive protein IAA17)
- LOC110625539 (auxin-induced protein AUX22)
- LOC110626245 (auxin-responsive protein IAA27)
- LOC110626984 (auxin-responsive protein IAA26)
- LOC110628210 (auxin-responsive protein IAA9)
- LOC110628923 (auxin-responsive protein IAA11)
- LOC110630342 (auxin-responsive protein IAA11)
- LOC110630486 (auxin-responsive protein IAA9)
- manes.09g152700
- manes.16g122500

Identifier: 11.2.2.2
Parent bin: Phytohormone action > auxin > perception and signal transduction
